# Protein modification > lipidation > glycophosphatidylinositol (GPI) anchor addition > GPI pre-assembly > phosphodiesterase (PIG-O)

Organism: Eucalyptus grandis
Source: MapMan bin assignment (PLAZA 5.0)

Genes assigned to this bin (1):
- Eucgr.B01002

Identifier: 18.3.4.1.8
Parent bin: Protein modification > lipidation > glycophosphatidylinositol (GPI) anchor addition > GPI pre-assembly
